# Photosynthesis > photophosphorylation > photosystem II > repair and reassembly cycle > assembly factor (LQY1)

Organism: Erigeron canadensis
Source: MapMan bin assignment (PLAZA 5.0)

Genes assigned to this bin (1):
- ECA232G5036

Identifier: 1.1.1.4.9
Parent bin: Photosynthesis > photophosphorylation > photosystem II > repair and reassembly cycle
